Pathway: Cobalamin transport and metabolism - Gemmatimonas groenlandica
KEGG pathway ggr04980
Organism: Gemmatimonas groenlandica (Prokaryotes > Bacteria > Gemmatimonadota > Gemmatimonas)
Genes are placed on KEGG's reference pathway by orthology. The organism may not use every step.
Only part of this genome's gene assignments is listed here.
Class: Organismal Systems > Digestive system

## Interactions and regulation (reference wiring, genes placed by orthology)
  Cobamide coenzyme binds meaB.

## Genes
  metH (HKW67_12255): 5-methyltetrahydrofolate--homocysteine methyltransferase [K00548; EC 2.1.1.13]
  meaB (HKW67_05465): GTPase [K07588; EC 3.6.5.-]
